Pathway: Teichoic acid biosynthesis - Mycobacterium lentiflavum
KEGG pathway mlw00552
Organism: Mycobacterium lentiflavum (Prokaryotes > Bacteria > Actinomycetota > Mycobacterium)
Derived from the reference map by orthology, which does not show that the pathway is active here.
Class: Metabolism > Glycan biosynthesis and metabolism

[Reactions]
  di-trans,poly-cis-Undecaprenyl diphosphate => di-trans,poly-cis-Undecaprenyl phosphate. di-trans,poly-cis-Undecaprenyl diphosphate + H2O <=> di-trans,poly-cis-Undecaprenyl phosphate + Orthophosphate (R05627, EC 3.6.1.27). Catalysed by undecaprenyl-diphosphatase: MJO58_13880.
  UDP-N-acetyl-D-glucosamine + di-trans,poly-cis-Undecaprenyl phosphate => N-Acetyl-alpha-D-glucosaminyl-diphospho-ditrans,octacis-undecaprenol. UDP-N-acetyl-D-glucosamine + di-trans,poly-cis-Undecaprenyl phosphate <=> N-Acetyl-alpha-D-glucosaminyl-diphospho-ditrans,octacis-undecaprenol + UMP (R12859, EC 2.7.8.33). Catalysed by UDP-GlcNAc:undecaprenyl-phosphate/decaprenyl-phosphate GlcNAc-1-phosphate transferase: MJO58_20180.
